L-phenylalanine biosynthesis in Physcomitrium patens

Class: Amino-acid biosynthesis. Proteins placed by automatic annotation (unreviewed entries).

Sub-pathway: L-phenylalanine from L-arogenate
Step 1 of 1: arogenate dehydratase (EC 4.2.1.91). Genes: LOC112277097 (A0A7I4D6J0)
  L-arogenate + H(+) = L-phenylalanine + CO2 + H2O [RHEA:12536]

Sub-pathway: phenylpyruvate from prephenate
Step 1 of 1: prephenate dehydratase (EC 4.2.1.51); arogenate dehydratase (EC 4.2.1.91). Genes: LOC112272699 (A0A2K1IY95), LOC112295651 (A0A2K1IZY0), LOC112294809 (A0A2K1J547), LOC112277097 (A0A2K1L0T7)
  prephenate + H(+) = 3-phenylpyruvate + CO2 + H2O [RHEA:21648]
  L-arogenate + H(+) = L-phenylalanine + CO2 + H2O [RHEA:12536]

Not placed at a step:
Other members. Genes: LOC112294809 (A0A7I4BE12)
